# Sulfur metabolism - Mesoplasma tabanidae
KEGG pathway mtab00920
Organism: Mesoplasma tabanidae (Prokaryotes > Bacteria > Mycoplasmatota > Mesoplasma)
Derived from the reference map by orthology, which does not show that the pathway is active here.
Class: Metabolism > Energy metabolism

Sulfur is an essential element for life and the metabolism of organic sulfur compounds plays an important role in the global sulfur cycle. Sulfur occurs in various oxidation states ranging from +6 in sulfate to -2 in sulfide (H2S). Sulfate reduction can occur in both an energy consuming assimilatory pathway and an energy producing dissimilatory pathway. The assimilatory pathway, which is found in a wide range of organisms, produces reduced sulfur compounds for the biosynthesis of S-containing amino acids and does not lead to direct excretion of sulfide. In the dissimilatory pathway, which is restricted to obligatory anaerobic bacterial and archaeal lineages, sulfate (or sulfur) is the terminal electron acceptor of the respiratory chain producing large quantities of inorganic sulfide. Both pathways start from the activation of sulfate by reaction with ATP to form adenylyl sulfate (APS). In the assimilatory pathway APS is converted to 3'-phosphoadenylyl sulfate (PAPS) and then reduced to sulfite, and sulfite is further reduced to sulfide by the assimilatory sulfite reductase. In the dissimilatory pathway APS is directly reduced to sulfite, and sulfite is further reduced to sulfide by the dissimilatory sulfite reductase. The capacity for oxidation of sulfur is quite widespread among bacteria and archaea, comprising phototrophs and chemolithoautotrophs. The SOX (sulfur-oxidation) system is a well-known sulfur oxidation pathway and is found in both photosynthetic and non-photosynthetic sulfur-oxidizing bacteria. Green sulfur bacteria and purple sulfur bacteria carry out anoxygenic photosynthesis with reduced sulfur compounds such as sulfide and elemental sulfur, as well as thiosulfate (in some species with the SOX system), as the electron donor for photoautotrophic growth. In some chemolithoautotrophic sulfur oxidizers (such as Thiobacillus denitrificans), it has been suggested that dissimilatory sulfur reduction enzymes operate in the reverse direction, forming a sulfur oxidation pathway from sulfite to APS and then to sulfate.

Reactions:
  3'-Phosphoadenylyl sulfate => Adenylyl sulfate. 3'-Phosphoadenylyl sulfate + H2O <=> Adenylyl sulfate + Orthophosphate (R00508, EC 3.1.3.7). Catalysed by bifunctional oligoribonuclease and PAP phosphatase NrnA: nrnA (MTABA_v1c05340).
